Organism: Aspergillus saccharolyticus JOP 1030-1. Proteins placed by automatic annotation (unreviewed entries).

Member: diacylglycerol O-acyltransferase (EC 2.3.1.20). Genes: BP01DRAFT_336980 (A0A318ZI98)
  an acyl-CoA + a 1,2-diacyl-sn-glycerol = a triacyl-sn-glycerol + CoA [RHEA:10868]

Pathway: triacylglycerol biosynthesis (glycerolipid metabolism) in Aspergillus saccharolyticus JOP 1030-1.
